EMBL GEMs Aidingimonas halophila DSM 19219: Aromatic Acid Breakdown
Organism: Aidingimonas halophila DSM 19219
3 reactions and 3 genes.
The model file names no subsystems; reactions are grouped by the subsystem or pathway that their identifiers have in BiGG, VMH, KEGG or MetaCyc, so a group may be only a fragment of its pathway.

reaction | equation | compartment | EC | gene rule | PMID
HPA permease | H+ [periplasm] + 3 Hydroxyphenylacetic acid [periplasm] -> H+ [cytosol] + 3 Hydroxyphenylacetic acid [cytosol] | several | - | WP_092568389.1 | -
HPA monooxygenase | H+ + NADH + O2 + 3 Hydroxyphenylacetic acid -> H2O + NAD+ + 3-4-Dihydroxyphenylacetate | cytosol | 1.14.14.9 | - | -
Phenylacetic acid transport via outer membrane porin | Phenylacetic acid [extracellular space] <-> Phenylacetic acid [periplasm] | several | - | WP_092567801.1 or WP_092567827.1 | -

Genes: WP_092568389.1, WP_092567801.1, WP_092567827.1